G._dulcis_model (Drrachelmoore/Gloeocapsopsis_dulcis-GEM): Transport, Mitochondrial
Organism: Gloeocapsopsis dulcis
7 reactions.
The model file names no subsystems; reactions are grouped by the subsystem or pathway that their identifiers have in BiGG, VMH, KEGG or MetaCyc, so a group may be only a fragment of its pathway.

reaction | equation | compartment | EC | gene rule | PMID
rxn05467_c0: CO2 transporter via diffusion | CO2 [extracellular space] <-> CO2 [cytosol] | several | - | - | -
rxn05663_c0: L-tryptophan transport in via proton symport | L-Tryptophan [extracellular space] + H+ [extracellular space] <-> L-Tryptophan [cytosol] + H+ [cytosol] | several | 2.A.3.1.- | - | -
rxn05303_c0: ARGt2 | L-Arginine [extracellular space] + H+ [extracellular space] <-> L-Arginine [cytosol] + H+ [cytosol] | several | - | - | -
rxn05300_c0: THRt2 | H+ [extracellular space] + L-Threonine [extracellular space] <-> H+ [cytosol] + L-Threonine [cytosol] | several | - | - | -
rxn05319_c0: H2Ot5 | H2O [extracellular space] <-> H2O [cytosol] | several | - | - | -
rxn05508_c0: L-asparagine transport in via proton symport | H+ [extracellular space] + L-Asparagine [extracellular space] <-> H+ [cytosol] + L-Asparagine [cytosol] | several | - | - | -
rxn05307_c0: SERt2 | L-Serine [extracellular space] + H+ [extracellular space] <-> L-Serine [cytosol] + H+ [cytosol] | several | 2.A.42.-.- | - | -